Cell cycle organisation > cytokinesis > cell-plate formation > SNARE cell-plate vesicle fusion complex > Qa-SNARE component KNOLLE
Brachypodium distachyon, MapMan bin assignment (PLAZA 5.0)

Identifier: 13.4.2.3.1
Parent bin: Cell cycle organisation > cytokinesis > cell-plate formation > SNARE cell-plate vesicle fusion complex

Genes assigned to this bin (1):
- LOC100845035 (syntaxin-related protein KNOLLE)
